Thiamine diphosphate biosynthesis in Mycolicibacterium sarraceniae

Class: Cofactor biosynthesis. Proteins placed by automatic annotation (unreviewed entries).

Sub-pathway: 4-amino-2-methyl-5-diphosphomethylpyrimidine from 5-amino-1-(5-phospho-D-ribosyl)imidazole
Step 2 of 3: hydroxymethylpyrimidine kinase (EC 2.7.1.49); phosphooxymethylpyrimidine kinase (EC 2.7.4.7). Genes: thiD (MSAR_21900, A0A7I7SPW9)
  4-amino-5-hydroxymethyl-2-methylpyrimidine + ATP = 4-amino-2-methyl-5-(phosphooxymethyl)pyrimidine + ADP + H(+) [RHEA:23096]
  4-amino-2-methyl-5-(phosphooxymethyl)pyrimidine + ATP = 4-amino-2-methyl-5-(diphosphooxymethyl)pyrimidine + ADP [RHEA:19893]

Sub-pathway: thiamine phosphate from 4-amino-2-methyl-5-diphosphomethylpyrimidine and 4-methyl-5-(2-phosphoethyl)-thiazole
Step 1 of 1: thiamine phosphate synthase (EC 2.5.1.3). Genes: thiE (MSAR_21770, A0A7I7SRP8)
  4-methyl-5-(2-phosphooxyethyl)-thiazole + 4-amino-2-methyl-5-(diphosphooxymethyl)pyrimidine + H(+) = thiamine phosphate + diphosphate [RHEA:22328]
  2-[(2R,5Z)-2-carboxy-4-methylthiazol-5(2H)-ylidene]ethyl phosphate + 4-amino-2-methyl-5-(diphosphooxymethyl)pyrimidine + 2 H(+) = thiamine phosphate + CO2 + diphosphate [RHEA:47844]
  2-(2-carboxy-4-methylthiazol-5-yl)ethyl phosphate + 4-amino-2-methyl-5-(diphosphooxymethyl)pyrimidine + 2 H(+) = thiamine phosphate + CO2 + diphosphate [RHEA:47848]

Sub-pathway: thiamine diphosphate from thiamine phosphate
Step 1 of 1: thiamine-phosphate kinase (EC 2.7.4.16). Genes: thiL (MSAR_48530, A0A7I7SXH3)
  thiamine phosphate + ATP = thiamine diphosphate + ADP [RHEA:15913]

Not placed at a step:
Member: glycine oxidase (EC 1.4.3.19). Genes: thiO (MSAR_21780, A0A7I7SPX7)
  glycine + O2 + H2O = glyoxylate + H2O2 + NH4(+) [RHEA:11532]
Member: phosphomethylpyrimidine synthase (EC 4.1.99.17). Genes: thiC (MSAR_21910, A0A7I7SSN3)
  5-amino-1-(5-phospho-beta-D-ribosyl)imidazole + S-adenosyl-L-methionine = 4-amino-2-methyl-5-(phosphooxymethyl)pyrimidine + CO + 5'-deoxyadenosine + formate + L-methionine + 3 H(+) [RHEA:24840]
Member: thiazole synthase (EC 2.8.1.10). Genes: thiG (MSAR_21800, A0A7I7SPV9)
  [ThiS sulfur-carrier protein]-C-terminal-Gly-aminoethanethioate + 2-iminoacetate + 1-deoxy-D-xylulose 5-phosphate = [ThiS sulfur-carrier protein]-C-terminal Gly-Gly + 2-[(2R,5Z)-2-carboxy-4-methylthiazol-5(2H)-ylidene]ethyl phosphate + 2 H2O + H(+) [RHEA:26297]
